Regulon: Zosma112g00420 targets
Species: Zostera marina
Database: PlantRegMap
Method: promoter scan with the factor's binding motif, no further support

Genes with the motif in their promoter (348):
Zosma101g00050, Zosma101g00630, Zosma101g00640, Zosma101g00710, Zosma101g00720, Zosma101g00800, Zosma103g00510, Zosma104g00160, Zosma104g00170, Zosma105g00140, Zosma107g00840, Zosma109g00130, Zosma10g00050, Zosma10g00070, Zosma10g01710, Zosma110g00210, Zosma112g00040, Zosma112g00160, Zosma112g00650, Zosma113g00210, Zosma113g00250, Zosma114g00180, Zosma114g00660, Zosma116g00320, Zosma116g00770,
Zosma11g00400, Zosma11g01040, Zosma11g01050, Zosma11g01300, Zosma120g00490, Zosma121g00010, Zosma121g00020, Zosma122g00750, Zosma123g00580, Zosma124g00010, Zosma124g00150, Zosma125g00360, Zosma125g00370, Zosma126g00130, Zosma129g00230, Zosma129g00240, Zosma12g00580, Zosma12g00640, Zosma12g00910, Zosma132g00180, Zosma132g00350, Zosma132g00390, Zosma135g00090, Zosma135g00240, Zosma135g00530,
Zosma137g00020, Zosma138g00130, Zosma139g00160, Zosma13g00280, Zosma13g00460, Zosma13g00730, Zosma13g01300, Zosma142g00270, Zosma144g00150, Zosma145g00010, Zosma145g00020, Zosma145g00100, Zosma145g00280, Zosma148g00060, Zosma149g00110, Zosma14g00260, Zosma14g00290, Zosma14g01270, Zosma150g00200, Zosma153g00360, Zosma154g00330, Zosma154g00460, Zosma159g00410, Zosma15g00080, Zosma15g01630,
Zosma161g00160, Zosma163g00260, Zosma166g00200, Zosma168g00070, Zosma16g00590, Zosma16g00600, Zosma16g00620, Zosma171g00230, Zosma173g00110, Zosma175g00220, Zosma179g00050, Zosma183g00300, Zosma184g00120, Zosma185g00040, Zosma186g00100, Zosma186g00140, Zosma18g00550, Zosma191g00040, Zosma193g00250, Zosma194g00190, Zosma199g00120, Zosma199g00130, Zosma19g00880, Zosma19g01420, Zosma19g01440,
Zosma1g01110, Zosma1g01430, Zosma1g02100, Zosma1g03540, Zosma201g00010, Zosma20g00370, Zosma20g00470, Zosma20g00730, Zosma20g00740, Zosma210g00070, Zosma211g00040, Zosma211g00170, Zosma212g00120, Zosma213g00210, Zosma215g00020, Zosma215g00030, Zosma216g00130, Zosma217g00090, Zosma218g00040, Zosma2195g00010, Zosma21g00130, Zosma21g00190, Zosma223g00300, Zosma224g00160, Zosma224g00170,
Zosma226g00020, Zosma22g00900, Zosma23g00080, Zosma241g00340, Zosma241g00400, Zosma243g00120, Zosma24g01560, Zosma250g00100, Zosma25g00610, Zosma25g00680, Zosma25g01470, Zosma261g00260, Zosma262g00110, Zosma263g00040, Zosma266g00030, Zosma26g00320, Zosma26g00570, Zosma26g00580, Zosma26g01450, Zosma26g01460, Zosma278g00130, Zosma27g00460, Zosma27g00520, Zosma27g01250, Zosma287g00280,
Zosma289g00230, Zosma28g00040, Zosma28g00070, Zosma28g00400, Zosma28g00490, Zosma28g00890, Zosma28g01030, Zosma291g00060, Zosma291g00110, Zosma291g00230, Zosma292g00050, Zosma294g00190, Zosma299g00030, Zosma29g00950, Zosma2g00070, Zosma2g01920, Zosma2g03220, Zosma300g00040, Zosma301g00020, Zosma303g00030, Zosma306g00090, Zosma307g00200, Zosma30g01100, Zosma30g01110, Zosma314g00110,
Zosma314g00150, Zosma31g00890, Zosma323g00130, Zosma324g00020, Zosma328g00020, Zosma329g00020, Zosma32g00220, Zosma339g00020, Zosma33g00080, Zosma33g00740, Zosma33g00750, Zosma33g00980, Zosma33g01330, Zosma342g00010, Zosma342g00050, Zosma345g00230, Zosma34g00620, Zosma34g00900, Zosma350g00040, Zosma355g00060, Zosma35g00560, Zosma365g00020, Zosma366g00180, Zosma373g00150, Zosma373g00200,
Zosma376g00020, Zosma376g00150, Zosma379g00170, Zosma37g00260, Zosma37g00920, Zosma3802g00010, Zosma38g00740, Zosma38g00790, Zosma38g01010, Zosma38g01020, Zosma38g01220, Zosma390g00010, Zosma399g00030, Zosma39g00180, Zosma3g00140, Zosma3g00220, Zosma3g00700, Zosma3g01320, Zosma3g01330, Zosma409g00050, Zosma409g00070, Zosma40g00130, Zosma40g00140, Zosma40g00570, Zosma40g00600,
Zosma40g00610, Zosma410g00060, Zosma410g00070, Zosma418g00100, Zosma41g01120, Zosma4297g00010, Zosma42g00070, Zosma42g00440, Zosma43g00200, Zosma44g00490, Zosma44g00530, Zosma44g00540, Zosma44g00600, Zosma44g01500, Zosma451g00040, Zosma452g00190, Zosma455g00010, Zosma45g00220, Zosma45g00760, Zosma461g00020, Zosma464g00010, Zosma475g00030, Zosma495g00080, Zosma495g00090, Zosma495g00100,
Zosma49g00110, Zosma4g00420, Zosma4g00770, Zosma4g01330, Zosma4g01790, Zosma4g01950, Zosma4g02010, Zosma50g01000, Zosma51g00290, Zosma52g00490, Zosma52g00500, Zosma530g00050, Zosma53g00080, Zosma550g00030, Zosma56g00290, Zosma56g00780, Zosma56g00790, Zosma56g01050, Zosma56g01360, Zosma56g01480, Zosma58g00180, Zosma59g00780, Zosma59g00820, Zosma5g01400, Zosma5g01490,
Zosma5g02040, Zosma5g02220, Zosma5g02360, Zosma60g00010, Zosma60g00370, Zosma60g00520, Zosma61g00080, Zosma62g00400, Zosma63g00290, Zosma640g00020, Zosma640g00030, Zosma64g00420, Zosma64g00430, Zosma64g00600, Zosma65g00690, Zosma65g01110, Zosma66g00320, Zosma66g00480, Zosma66g00490, Zosma69g00270, Zosma69g00330, Zosma6g00240, Zosma6g02090, Zosma6g02200, Zosma6g02310,
Zosma70g00460, Zosma71g00280, Zosma72g00610, Zosma72g00620, Zosma73g00270, Zosma74g00140, Zosma74g00370, Zosma74g00500, Zosma74g00520, Zosma74g00530, Zosma75g00360, Zosma75g00430, Zosma76g00250, Zosma76g01130, Zosma78g00320, Zosma78g00760, Zosma7g00190, Zosma80g00180, Zosma81g00010, Zosma81g00200, Zosma81g00210, Zosma81g00240, Zosma81g00960, Zosma81g00980, Zosma81g01100,
Zosma82g00620, Zosma86g00610, Zosma87g00040, Zosma88g00650, Zosma88g00770, Zosma89g01190, Zosma8g00010, Zosma8g00880, Zosma8g01910, Zosma91g00580, Zosma92g00370, Zosma94g00210, Zosma94g00510, Zosma95g00280, Zosma96g00780, Zosma97g00650, Zosma98g00270, Zosma98g00580, Zosma99g00130, Zosma99g01000, Zosma9g00790, Zosma9g01050, Zosma9g01060
